RNA processing > RNA surveillance > exosome complex > EXO9 core complex > component RRP41
Avicennia marina, MapMan bin assignment (PLAZA 5.0)

Identifier: 16.4.1.1.2
Parent bin: RNA processing > RNA surveillance > exosome complex > EXO9 core complex

Genes assigned to this bin (1):
- MSTRG.20884
